MapMan bin: Cell wall organisation > pectin > rhamnogalacturonan I
Species: Beta vulgaris subsp. vulgaris
Database: MapMan bin assignment (MapMan store resource 534)
Identifier: 21.3.2
Parent bin: Cell wall organisation > pectin
Child terms with annotated genes: Cell wall organisation > pectin > rhamnogalacturonan I > biosynthesis (9); Cell wall organisation > pectin > rhamnogalacturonan I > modification and degradation (28)

Cell wall organisation > pectin > rhamnogalacturonan I > biosynthesis (9):
- bv2_028230_aukd
- bv5_113610_cktf
- bv6_139960_dwyx
- bv6_147010_ggjr
- bv6_153420_epxo
- bv7_162760_yqia
- bv7_162770_pkeg
- bv8_188780_qhoq
- bv_001040_ftrj

Cell wall organisation > pectin > rhamnogalacturonan I > modification and degradation (28):
bv9_208080_hdnw, bv1_009520_fpuu, bv8_183130_gfdt, bv5_121630_wrwg, bv7_163030_mwgx, bv1_005010_qzjy, bv1_009530_rznm, bv9_214130_dujh, bv_007030_wter, bv7_170620_kjzp, bv4_096760_ytah, bv8_189590_igsy, bv2_047360_scgp, bv5_116130_fogg, bv1_005020_ykrn, bv4_078180_xgtz, bv7_176740_serx, bv8_190250_nxyi, bv3_064070_yekq, bv6_129600_iugy, bv6_146990_iuqd, bv1_006620_hsjp, bv6_152900_aoak, bv1_005030_thpe, bv9_214120_cfgz,
bv3_065740_zuhu, bv3_053740_wtqc, bv9_214140_rzrm
